Isopentenyl diphosphate biosynthesis via DXP pathway in Cerasibacillus quisquiliarum

Class: Isoprenoid biosynthesis. Proteins placed by automatic annotation (unreviewed entries).

Sub-pathway: isopentenyl diphosphate from 1-deoxy-D-xylulose 5-phosphate
Step 3 of 6: 4-(cytidine 5'-diphospho)-2-C-methyl-D-erythritol kinase (EC 2.7.1.148). Genes: ispE (CQU01_15110, A0A511V0N3)
  4-CDP-2-C-methyl-D-erythritol + ATP = 4-CDP-2-C-methyl-D-erythritol 2-phosphate + ADP + H(+) [RHEA:18437]
